Pathway: D-Amino acid metabolism - Cronobacter malonaticus LMG 23826
KEGG pathway cmj00470
Organism: Cronobacter malonaticus LMG 23826 (Prokaryotes > Bacteria > Enterobacteria > Cronobacter)
Projected from a reference pathway through KEGG orthologs, so not all of it need apply to this organism.
Class: Metabolism > Metabolism of other amino acids

Reactions:
L-Arginine <=> D-Arginine (R00567, EC 5.1.1.10). Catalysed by amino-acid racemase: AFK66_003485.
L-Alanine <=> D-Alanine (R00401, EC 5.1.1.1). Catalysed by alanine racemase: alr (AFK66_002150), AFK66_008030.
D-Alanine => D-Alanyl-D-alanine. ATP + 2 D-Alanine <=> ADP + Orthophosphate + D-Alanyl-D-alanine (R01150, EC 6.3.2.4). Catalysed by D-alanine-D-alanine ligase: ddl (AFK66_016120).
L-Glutamine <=> D-Glutamine (R00579, EC 5.1.1.10). Catalysed by amino-acid racemase: AFK66_003485.
D-Glutamate => UDP-N-acetylmuramoyl-L-alanyl-D-glutamate. ATP + UDP-N-acetylmuramoyl-L-alanine + D-Glutamate <=> ADP + Orthophosphate + UDP-N-acetylmuramoyl-L-alanyl-D-glutamate (R02783, EC 6.3.2.9). Catalysed by UDP-N-acetylmuramoylalanine--D-glutamate ligase: murD (AFK66_016140).
N-Acetyl-D-glutamate <=> N-Acetyl-L-glutamate (R13097, EC 5.1.1.25). Catalysed by L-Ala-D/L-Glu epimerase / N-acetyl-D-glutamate racemase: AFK66_008735.
L-Glutamate <=> D-Glutamate (R00260, EC 5.1.1.3). Catalysed by glutamate racemase: AFK66_018965.
L-Serine <=> D-Serine (R00589, EC 5.1.1.10). Catalysed by amino-acid racemase: AFK66_003485.
L-Ornithine <=> D-Ornithine (R00672, EC 5.1.1.10). Catalysed by amino-acid racemase: AFK66_003485.
D-Phenylalanine => Phenylpyruvate. D-Phenylalanine + H2O + Quinone <=> Phenylpyruvate + Ammonia + Hydroquinone (R01374, EC 1.4.5.1). Catalysed by D-amino-acid dehydrogenase: AFK66_008025.
L-Cysteine <=> D-Cysteine (R00903, EC 5.1.1.10). Catalysed by amino-acid racemase: AFK66_003485.
D-Cysteine => Pyruvate. D-Cysteine + H2O <=> Hydrogen sulfide + Ammonia + Pyruvate (R01874, EC 4.4.1.15). Catalysed by D-cysteine desulfhydrase: AFK66_007285.
LL-2,6-Diaminoheptanedioate <=> meso-2,6-Diaminoheptanedioate (R02735, EC 5.1.1.7). Catalysed by diaminopimelate epimerase: dapF (AFK66_018730).
meso-2,6-Diaminoheptanedioate => L-Lysine. meso-2,6-Diaminoheptanedioate <=> L-Lysine + CO2 (R00451, EC 4.1.1.20). Catalysed by diaminopimelate decarboxylase: AFK66_003495.
L-Lysine <=> D-Lysine (R00460, EC 5.1.1.10). Catalysed by amino-acid racemase: AFK66_003485.

Other genes on the map:
AFK66_014960: D-alanine--D-alanine ligase
AFK66_009620: glutaminase
